N(7)-methylguanine-tRNA biosynthesis in Rhodohalobacter mucosus

Class: tRNA modification. Proteins placed by automatic annotation (unreviewed entries).

Member: tRNA (guanine(46)-N(7))-methyltransferase (EC 2.1.1.33). Genes: trmB (DDZ15_00090, A0A316TU32)
  guanosine(46) in tRNA + S-adenosyl-L-methionine = N(7)-methylguanosine(46) in tRNA + S-adenosyl-L-homocysteine [RHEA:42708]
